# Cellular respiration > glycolysis > methylglyoxal degradation > glutathione-independent glyoxalase (GLY-III)

Organism: Davidia involucrata
Source: MapMan bin assignment (PLAZA 5.0)

Genes assigned to this bin (1):
- Dinv19091

Identifier: 2.1.2.3
Parent bin: Cellular respiration > glycolysis > methylglyoxal degradation
